# Glycine, serine and threonine metabolism - Streptomyces violaceus
KEGG pathway sjn00260
Organism: Streptomyces violaceus (Prokaryotes > Bacteria > Actinomycetota > Streptomyces)
Projected from a reference pathway through KEGG orthologs, so not all of it need apply to this organism.
Class: Metabolism > Amino acid metabolism

Threonine biosynthesis, aspartate => homoserine => threonine (module M00018, complete in this genome):
Step 1: L-Aspartate => 4-Phospho-L-aspartate. ATP + L-Aspartate <=> ADP + 4-Phospho-L-aspartate (R00480, EC 2.7.2.4). Catalysed by aspartate kinase: RI060_18960.
Step 2: 4-Phospho-L-aspartate => L-Aspartate 4-semialdehyde. L-Aspartate 4-semialdehyde + Orthophosphate + NADP+ <=> 4-Phospho-L-aspartate + NADPH + H+ (R02291, EC 1.2.1.11). Catalysed by aspartate-semialdehyde dehydrogenase: RI060_18955, RI060_27610.
Step 3: L-Aspartate 4-semialdehyde <=> L-Homoserine. L-Homoserine + NAD+ <=> L-Aspartate 4-semialdehyde + NADH + H+ (R01773, EC 1.1.1.3). Catalysed by homoserine dehydrogenase: RI060_12900. Alternatively: L-Homoserine + NADP+ <=> L-Aspartate 4-semialdehyde + NADPH + H+ (R01775, EC 1.1.1.3). Catalysed by homoserine dehydrogenase: RI060_12900.
Step 4: L-Homoserine => O-Phospho-L-homoserine. ATP + L-Homoserine <=> ADP + O-Phospho-L-homoserine (R01771, EC 2.7.1.39). Catalysed by homoserine kinase: thrB (RI060_12890).
Step 5: O-Phospho-L-homoserine => L-Threonine. O-Phospho-L-homoserine + H2O <=> L-Threonine + Orthophosphate (R01466, EC 4.2.3.1). Catalysed by threonine synthase: thrC (RI060_12895), thrC (RI060_23475).

Ectoine biosynthesis, aspartate => ectoine (module M00033, complete in this genome):
Step 1: L-Aspartate => 4-Phospho-L-aspartate. Reaction R00480 (RI060_18960), as in step 1 of module M00018.
Step 2: 4-Phospho-L-aspartate => L-Aspartate 4-semialdehyde. Reaction R02291 (RI060_18955, RI060_27610), as in step 2 of module M00018.
Step 3: L-Aspartate 4-semialdehyde => L-2,4-Diaminobutanoate. L-Glutamate + L-Aspartate 4-semialdehyde <=> 2-Oxoglutarate + L-2,4-Diaminobutanoate (R06977, EC 2.6.1.76). Catalysed by diaminobutyrate-2-oxoglutarate transaminase: ectB (RI060_32990), RI060_10610.
Step 4: L-2,4-Diaminobutanoate => N(gamma)-Acetyldiaminobutyrate. L-2,4-Diaminobutanoate + Acetyl-CoA <=> N(gamma)-Acetyldiaminobutyrate + CoA (R06978, EC 2.3.1.178). Catalysed by L-2,4-diaminobutyric acid acetyltransferase: ectA (RI060_32995).
Step 5: N(gamma)-Acetyldiaminobutyrate => Ectoine. N(gamma)-Acetyldiaminobutyrate <=> H2O + Ectoine (R06979, EC 4.2.1.108). Catalysed by L-ectoine synthase: RI060_32985.

Betaine biosynthesis, choline => betaine (module M00555, complete in this genome):
Step 1: Choline => Betaine aldehyde. Choline + Acceptor <=> Betaine aldehyde + Reduced acceptor (R01025, EC 1.1.99.1). Catalysed by choline dehydrogenase: betA (RI060_39005). Alternatively: Choline + Oxygen <=> Betaine aldehyde + Hydrogen peroxide (R01022, EC 1.1.3.17). Catalysed by choline oxidase: RI060_35500.
Step 2: Betaine aldehyde => Betaine. Betaine aldehyde + NAD+ + H2O <=> Betaine + NADH + 2 H+ (R02565, EC 1.2.1.8). Catalysed by betaine-aldehyde dehydrogenase: RI060_15595, RI060_39010, RI060_09315, RI060_11215, RI060_11340. Alternatively: Betaine aldehyde + NADP+ + H2O <=> Betaine + NADPH + 2 H+ (R02566, EC 1.2.1.8). Catalysed by betaine-aldehyde dehydrogenase: RI060_15595, RI060_39010, RI060_09315, RI060_11215, RI060_11340. Alternatively: Betaine aldehyde + Oxygen + H2O <=> Betaine + Hydrogen peroxide (R08211, EC 1.1.3.17). Catalysed by choline oxidase: RI060_35500.

Serine biosynthesis, glycerate-3P => serine (module M00020, complete in this genome):
Step 1: 3-Phospho-D-glycerate <=> 3-Phosphonooxypyruvate. 3-Phospho-D-glycerate + NAD+ <=> 3-Phosphonooxypyruvate + NADH + H+ (R01513, EC 1.1.1.95). Catalysed by D-3-phosphoglycerate dehydrogenase / 2-oxoglutarate reductase: RI060_27715, RI060_01605, serA (RI060_11980).
Step 2: 3-Phosphonooxypyruvate <=> O-Phospho-L-serine. O-Phospho-L-serine + 2-Oxoglutarate <=> 3-Phosphonooxypyruvate + L-Glutamate (R04173, EC 2.6.1.52). Catalysed by phosphoserine aminotransferase: serC (RI060_23805).
Step 3: O-Phospho-L-serine => L-Serine. O-Phospho-L-serine + H2O <=> L-Serine + Orthophosphate (R00582, EC 3.1.3.3). Catalysed by phosphoserine phosphatase: serB (RI060_33305).

Glycine cleavage system (module M00621, complete in this genome):
Step 1: Glycine + Lipoylprotein <=> [Protein]-S8-aminomethyldihydrolipoyllysine + CO2 (R03425, EC 1.4.4.2). Catalysed by glycine cleavage system P protein (glycine dehydrogenase): gcvP (RI060_35675).
Step 2: [Protein]-S8-aminomethyldihydrolipoyllysine + Tetrahydrofolate <=> Dihydrolipoylprotein + 5,10-Methylenetetrahydrofolate + Ammonia (R04125, EC 2.1.2.10). Catalysed by glycine cleavage system T protein (aminomethyltransferase): gcvT (RI060_12210).
Step 3: Dihydrolipoylprotein => Lipoylprotein. Dihydrolipoylprotein + NAD+ <=> Lipoylprotein + NADH + H+ (R03815, EC 1.8.1.4). Catalysed by dihydrolipoyl dehydrogenase: lpdA (RI060_30995), lpdA (RI060_08925).
Step 4: From the substrate of step 2: Glycine + Tetrahydrofolate => Ammonia + 5,10-Methylenetetrahydrofolate. Glycine + Tetrahydrofolate + NAD+ <=> 5,10-Methylenetetrahydrofolate + Ammonia + CO2 + NADH + H+ (R01221, EC 1.4.1.27). Catalysed by glycine cleavage system P protein (glycine dehydrogenase): gcvP; dihydrolipoyl dehydrogenase: lpdA; glycine cleavage system T protein (aminomethyltransferase): gcvT; glycine cleavage system H protein: gcvH (RI060_12215).

Cysteine biosynthesis, homocysteine + serine => cysteine (module M00338, complete in this genome):
Step 1: L-Serine + L-Homocysteine => L-Cystathionine. L-Serine + L-Homocysteine <=> L-Cystathionine + H2O (R01290, EC 4.2.1.22). Catalysed by cystathionine beta-synthase: RI060_25350.
Step 2: L-Cystathionine <=> L-Cysteine. L-Cystathionine + H2O <=> L-Cysteine + Ammonia + 2-Oxobutanoate (R01001, EC 4.4.1.1). Catalysed by cystathionine gamma-lyase: RI060_21325.

Betaine degradation, bacteria, betaine => pyruvate (module M00975, partly present):
Step 1: Betaine => N,N-Dimethylglycine. Reaction R13016. No gene is listed for this step.
Step 2: N,N-Dimethylglycine => Sarcosine. N,N-Dimethylglycine + Tetrahydrofolate + Oxygen <=> Sarcosine + 5,10-Methylenetetrahydrofolate + Hydrogen peroxide (R01564, EC 1.5.3.10). Catalysed by dimethylglycine oxidase: RI060_39030.
Step 3: Sarcosine => Glycine. Sarcosine + H2O + Oxygen <=> Glycine + Formaldehyde + Hydrogen peroxide (R00610, EC 1.5.3.1). Catalysed by sarcosine oxidase: solA (RI060_39600), solA (RI060_40415); sarcosine oxidase, subunit alpha: RI060_39050; sarcosine oxidase, subunit beta: RI060_39045; sarcosine oxidase, subunit gamma: RI060_39055. Alternatively: Sarcosine + Tetrahydrofolate + Oxygen <=> Glycine + 5,10-Methylenetetrahydrofolate + Hydrogen peroxide (R12967, EC 1.5.3.24). Catalysed by sarcosine oxidase, subunit alpha: RI060_39050; sarcosine oxidase, subunit beta: RI060_39045; sarcosine oxidase, subunit gamma: RI060_39055.
Step 4: Glycine <=> L-Serine. 5,10-Methylenetetrahydrofolate + Glycine + H2O <=> Tetrahydrofolate + L-Serine (R00945, EC 2.1.2.1). Catalysed by glycine hydroxymethyltransferase: glyA (RI060_12845), RI060_15500, glyA (RI060_39040), glyA (RI060_12220).
Step 5: L-Serine => Pyruvate. L-Serine <=> Pyruvate + Ammonia (R00220, EC 4.3.1.17, 4.3.1.19). Catalysed by L-serine dehydratase: RI060_39090, RI060_12225; threonine dehydratase: ilvA (RI060_14930), RI060_40930, RI060_00970.

Further reactions:
N(alpha)-Acetyl-L-2,4-diaminobutyrate => L-2,4-Diaminobutanoate. N(alpha)-Acetyl-L-2,4-diaminobutyrate + H2O <=> L-2,4-Diaminobutanoate + Acetate (R09801, EC 3.5.1.125). Catalysed by N2-acetyl-L-2,4-diaminobutanoate deacetylase: RI060_39605.
L-2,4-Diaminobutanoate => 1,3-Diaminopropane. L-2,4-Diaminobutanoate <=> 1,3-Diaminopropane + CO2 (R07650, EC 4.1.1.86). Catalysed by L-2,4-diaminobutyrate decarboxylase: desA (RI060_26950), RI060_31960.
Ectoine => 5-Hydroxyectoine. Ectoine + 2-Oxoglutarate + Oxygen <=> 5-Hydroxyectoine + Succinate + CO2 (R08050, EC 1.14.11.55). Catalysed by ectoine hydroxylase: thpD (RI060_32980).
(2S,3S)-2-Acetamido-3-hydroxy-4-aminobutyrate => 4-Amino-L-allothreonine. (2S,3S)-2-Acetamido-3-hydroxy-4-aminobutyrate + H2O <=> 4-Amino-L-allothreonine + Acetate (R13639, EC 3.5.1.125). Catalysed by N2-acetyl-L-2,4-diaminobutanoate deacetylase: RI060_39605.
L-Threonine <=> Glycine. L-Threonine <=> Glycine + Acetaldehyde (R00751, EC 4.1.2.48). Catalysed by threonine aldolase: RI060_38135, RI060_41805, RI060_04875.
Glycine => Glyoxylate. Glycine + H2O + Oxygen <=> Glyoxylate + Ammonia + Hydrogen peroxide (R00366, EC 1.4.3.3). Catalysed by D-amino-acid oxidase: RI060_05870.
Glycine <=> L-2-Amino-3-oxobutanoic acid. Acetyl-CoA + Glycine <=> CoA + L-2-Amino-3-oxobutanoic acid (R00371, EC 2.3.1.29). Catalysed by glycine C-acetyltransferase: RI060_05530.
Aminoacetone => Methylglyoxal. Aminoacetone + H2O + Oxygen <=> Methylglyoxal + Ammonia + Hydrogen peroxide (R02529, EC 1.4.3.21, 1.4.3.4). Catalysed by monoamine oxidase: RI060_19855; primary-amine oxidase: RI060_08900.
Glycine <=> L-Allothreonine. L-Allothreonine <=> Glycine + Acetaldehyde (R06171, EC 4.1.2.48). Catalysed by threonine aldolase: RI060_38135, RI060_41805, RI060_04875.
L-Threonine => 2-Oxobutanoate. L-Threonine <=> 2-Oxobutanoate + Ammonia (R00996, EC 4.3.1.19). Catalysed by threonine dehydratase: ilvA, RI060_40930, RI060_00970.
L-Threonine => L-2-Amino-3-oxobutanoic acid. L-Threonine + NAD+ <=> L-2-Amino-3-oxobutanoic acid + NADH + H+ (R01465, EC 1.1.1.103). Catalysed by threonine 3-dehydrogenase: tdh (RI060_05535).
L-Serine => L-Cysteine. L-Serine + Hydrogen sulfide <=> L-Cysteine + H2O (R00891, EC 4.2.1.22). Catalysed by cystathionine beta-synthase: RI060_25350.
L-Serine => Phosphatidylserine. CDP-diacylglycerol + L-Serine <=> CMP + Phosphatidylserine (R01800, EC 2.7.8.8). Catalysed by CDP-diacylglycerol---serine O-phosphatidyltransferase: pssA (RI060_07385).
L-Serine => L-Tryptophan. L-Serine + Indoleglycerol phosphate <=> L-Tryptophan + D-Glyceraldehyde 3-phosphate + H2O (R02722, EC 4.2.1.20). Catalysed by tryptophan synthase alpha chain: trpA (RI060_31785); tryptophan synthase beta chain: trpB (RI060_31780).
D-Glycerate <=> Hydroxypyruvate. D-Glycerate + NAD+ <=> Hydroxypyruvate + NADH + H+ (R01388, EC 1.1.1.81). Catalysed by glyoxylate/hydroxypyruvate/2-ketogluconate reductase: RI060_03280.
D-Glycerate <=> Hydroxypyruvate. D-Glycerate + NADP+ <=> Hydroxypyruvate + NADPH + H+ (R01392, EC 1.1.1.79, 1.1.1.81). Catalysed by glyoxylate/hydroxypyruvate/2-ketogluconate reductase: RI060_03280.
D-Glycerate => 2-Phospho-D-glycerate. D-Glycerate + ATP <=> 2-Phospho-D-glycerate + ADP (R08572, EC 2.7.1.165). Catalysed by glycerate 2-kinase: RI060_31210, RI060_07390.
2-Phospho-D-glycerate <=> 3-Phospho-D-glycerate (R01518, EC 5.4.2.11). Catalysed by 2,3-bisphosphoglycerate-dependent phosphoglycerate mutase: RI060_23255.

Modules complete in this genome:
Serine biosynthesis, glycerate-3P => serine (M00020)
Ectoine biosynthesis, aspartate => ectoine (M00033)
Cysteine biosynthesis, homocysteine + serine => cysteine (M00338)
Threonine biosynthesis, aspartate => homoserine => threonine (M00018)
Betaine biosynthesis, choline => betaine (M00555)
Glycine cleavage system (M00621)
